Organism: Acinetobacter stercoris. Proteins placed by automatic annotation (unreviewed entries).

Sub-pathway: sulfite from sulfate
Step 1 of 3: sulfate adenylyltransferase (EC 2.7.7.4). Genes: cysN (KPC_2905, A0A2U3N215), cysD (KPC_2906, A0A2U3N238)
  sulfate + ATP + H(+) = adenosine 5'-phosphosulfate + diphosphate [RHEA:18133]

Pathway: hydrogen sulfide biosynthesis (sulfur metabolism) in Acinetobacter stercoris.
